One subsystem of Gut microbiome atlas model msp_0124, a genome-scale metabolic model of Candidatus Cibiobacter qucibialis (metagenomic species pangenome msp_0124): 15 reactions.
The model file names no subsystems; reactions are grouped by the subsystem or pathway that their identifiers have in BiGG, VMH, KEGG or MetaCyc, so a group may be only a fragment of its pathway.

1. NAD+ phosphohydrolase, EC 3.6.1.22, 3.6.1.9
   H2O + NAD -> AMP + Nicotinamide ribonucleotide  (cytosol)

2. ATP:nicotinamide-nucleotide adenylyltransferase, EC 2.7.7.1, 2.7.7.18
   ATP + Nicotinamide ribonucleotide <-> NAD + PPi  (cytosol)

3. Nicotinamide-D-ribonucleotide amidohydrolase, EC 3.5.1.42
   H2O + Nicotinamide ribonucleotide -> NH3 + Nicotinate ribonucleotide  (cytosol)

4. Nicotinate D-ribonucleotide:pyrophosphate phosphoribosyltransferase, EC 2.4.2.11
   PPi + Nicotinate ribonucleotide <-> H+ + PRPP + Niacin  (cytosol)

5. Nicotinate D-ribonucleoside:orthophosphate ribosyltransferase, EC 2.4.2.1
   Phosphate + Nicotinate D-ribonucleoside <-> Niacin + Ribose 1-phosphate  (cytosol)

6. N-Ribosylnicotinamide:orthophosphate ribosyltransferase, EC 2.4.2.1
   Phosphate + N-Ribosylnicotinamide <-> Nicotinamide + Ribose 1-phosphate  (cytosol)

7. Nicotinamide amidohydrolase, EC 3.5.1.19
   H2O + Nicotinamide -> NH3 + Niacin  (cytosol)

8. ATP:nicotinamide-nucleotide adenylyltransferase, EC 2.7.7.1, 2.7.7.18
   ATP + Nicotinate ribonucleotide <-> PPi + Deamido-NAD  (cytosol)

9. Deamido-NAD+:L-glutamine amido-ligase (AMP-forming), EC 6.3.5.1
   H2O + ATP + L-Glutamine + Deamido-NAD -> NAD + PPi + AMP + L-Glutamate  (cytosol)

10. Deamino-NAD+ nucleotidohydrolase, EC 3.6.1.9, 3.6.1.22
   H2O + Deamido-NAD -> AMP + Nicotinate ribonucleotide  (cytosol)

11. Nicotinate D-ribonucleotide phosphohydrolase, EC 3.1.3.5
   H2O + Nicotinate ribonucleotide -> Phosphate + H+ + Nicotinate D-ribonucleoside  (cytosol)

12. Nicotinamide ribonucleotide phosphohydrolase, EC 3.1.3.5
   H2O + Nicotinamide ribonucleotide -> Phosphate + H+ + N-Ribosylnicotinamide  (cytosol)

13. N-Ribosylnicotinamide ribohydrolase, EC 3.2.2.1
   H2O + N-Ribosylnicotinamide -> H+ + D-Ribose + Nicotinamide  (cytosol)

14. ATP:NAD+ 2'-phosphotransferase, EC 2.7.1.23
   ATP + NAD -> NADP + ADP  (cytosol)

15. 2,3-Dimethylmalate hydro-lyase, EC 4.2.1.85
   2,3-Dimethylmalate <-> H2O + Dimethylmaleic acid  (cytosol)

Subsystem: Nicotinate and nicotinamide metabolism